Siroheme biosynthesis in Eubacterium barkeri

Class: Porphyrin-containing compound metabolism. Proteins placed by automatic annotation (unreviewed entries).

Sub-pathway: sirohydrochlorin from precorrin-2
Step 1 of 1: precorrin-2 dehydrogenase (EC 1.3.1.76). Genes: SAMN04488579_11038 (A0A1H3FGW0)
  precorrin-2 + NAD(+) = sirohydrochlorin + NADH + 2 H(+) [RHEA:15613]
